Pathway: Lysine degradation - Candidatus Electronema aureum
KEGG pathway eaq00310
Organism: Candidatus Electronema aureum (Prokaryotes > Bacteria > Thermodesulfobacteriota > Electronema)
Projected from a reference pathway through KEGG orthologs, so not all of it need apply to this organism.
Only part of this genome's gene assignments is listed here.
Class: Metabolism > Amino acid metabolism

## Reactions
- 5-Oxopentanoate <=> Glutarate. 5-Oxopentanoate + NAD+ + H2O <=> Glutarate + NADH + H+ (R02401, EC 1.2.1.20). Catalysed by succinate-semialdehyde dehydrogenase / glutarate-semialdehyde dehydrogenase: LDFHOB_09955.
